AMP biosynthesis via salvage pathway in Otolemur garnettii

Class: Purine metabolism. Proteins placed by automatic annotation (unreviewed entries).

Sub-pathway: AMP from adenine
Step 1 of 1: adenine phosphoribosyltransferase (EC 2.4.2.7). Genes: APRT (H0XQ74)
  AMP + diphosphate = 5-phospho-alpha-D-ribose 1-diphosphate + adenine [RHEA:16609]

Sub-pathway: AMP from adenosine
Step 1 of 1: adenosine kinase (EC 2.7.1.20). Genes: ADK (H0XFY6)
  adenosine + ATP = AMP + ADP + H(+) [RHEA:20824]
